Isoleucine, leucine, valine biosynthesis in Paenisporosarcina cavernae K2R23-3

Genome GCF_003595195.1 (Bacilli); 3 of 11 orthologous groups present.

- LeuA, Isopropylmalate synthase (COG0119; EC 2.3.3.13): D3873_RS05350 (WP_119883075.1, 298 aa)
- IlvE, Branched-chain amino acid aminotransferase (COG0115; EC 2.6.1.42): D3873_RS08260 (WP_119883625.1, 287 aa), D3873_RS12975 (WP_119884388.1, 279 aa)
- AspB, Alanine aminotransferase (COG0436; EC 2.6.1.2): D3873_RS02995 (WP_119882629.1, 393 aa), D3873_RS05775 (WP_274379961.1, 401 aa)
Not found in this genome: IlvA (COG1171), IlvB (COG0028), IlvH (COG0440), IlvC (COG0059), IlvD (COG0129), LeuC (COG0065), LeuD (COG0066), TyrB (COG1448)
